Organism: Candidatus Afipia apatlaquensis. Proteins placed by automatic annotation (unreviewed entries).

Sub-pathway: (S)-malate from isocitrate
Step 2 of 2: malate synthase (EC 2.3.3.9). Genes: glcB (G4V63_17830, A0A7C9RHG5)
  glyoxylate + acetyl-CoA + H2O = (S)-malate + CoA + H(+) [RHEA:18181]

Pathway: glyoxylate cycle (carbohydrate metabolism) in Candidatus Afipia apatlaquensis.
